# Protein modification > phosphorylation > TKL protein kinase superfamily > protein kinase (LRR-III)

Organism: Carica papaya
Source: MapMan bin assignment (PLAZA 5.0)

Genes assigned to this bin (23):
Cpa.g.sc106.88, Cpa.g.sc115.23, Cpa.g.sc116.64, Cpa.g.sc122.25, Cpa.g.sc13.266, Cpa.g.sc148.7, Cpa.g.sc166.36, Cpa.g.sc176.29, Cpa.g.sc19.118, Cpa.g.sc2.107, Cpa.g.sc23.170, Cpa.g.sc25.145, Cpa.g.sc28.11, Cpa.g.sc3.371, Cpa.g.sc4.22, Cpa.g.sc43.22, Cpa.g.sc5.100, Cpa.g.sc5.235, Cpa.g.sc6.100, Cpa.g.sc65.54, Cpa.g.sc72.62, Cpa.g.sc8.184, Cpa.g.sc85.116

Identifier: 18.4.1.3
Parent bin: Protein modification > phosphorylation > TKL protein kinase superfamily
